Inorganic Ion Transport and Metabolism in Bradyrhizobium lablabi GAS499
Subsystem of EMBL GEMs Bradyrhizobium lablabi GAS499, a genome-scale metabolic model of Bradyrhizobium lablabi GAS499. It holds 38 reactions and 27 genes.
The model file names no subsystems; reactions are grouped by the subsystem or pathway that their identifiers have in BiGG, VMH, KEGG or MetaCyc, so a group may be only a fragment of its pathway.

1. Arsenate reductase (ASR), EC 1.20.4.1
   Arsenate + 2 Reduced glutathione => Arsenite + Oxidized glutathione + H2O  (cytosol)
   Genes: WP_079544628.1

2. Calcium (Ca+2) transport out via proton antiport (periplasm) (CA2t3pp)
   Calcium [cytosol] + H+ [periplasm] => H+ [cytosol] + Calcium [periplasm]
   Genes: WP_079541240.1

3. Chloride transport out via proton antiport (2:1) (periplasm) (CLt3_2pp)
   H+ [cytosol] + 2 Chloride [periplasm] => 2 Chloride [cytosol] + H+ [periplasm]

4. Cuprous Oxidase (Cu+1) (CU1Opp), EC 1.16.3
   4 Cu+ + 4 H+ + O2 => 4 Cu2+ + 2 H2O  (periplasm)
   Genes: WP_079544243.1

5. FMNH2-dependent monooxygenase (FDMO), EC 1.14.14.5
   Reduced FMN + Isethionic acid + O2 => FMN + Glycolaldehyde + H+ + H2O + Sulfite  (cytosol)
   Genes: WP_079545419.1

6. FMNH2-dependent monooxygenase (methanesulfonate) (FDMO2), EC 1.14.14.5
   Reduced FMN + Methanesulfonate + O2 => Formaldehyde + FMN + H+ + H2O + Sulfite  (cytosol)
   Genes: WP_079545419.1

7. FMNH2-dependent monooxygenase (ethanesulfonate) (FDMO3)
   Ethanesulfonate + Reduced FMN + O2 => Acetaldehyde + FMN + H+ + H2O + Sulfite  (cytosol)
   Genes: WP_079545419.1

8. FMNH2-dependent monooxygenase (butanesulfonate) (FDMO4), EC 1.14.14.5
   Butanesulfonate + Reduced FMN + O2 => Butanal + FMN + H+ + H2O + Sulfite  (cytosol)
   Genes: WP_079545419.1

9. FMNH2-dependent monooxygenase (sulfoacetate) (FDMO6)
   Reduced FMN + O2 + Sulfoacetate => FMN + Glyoxylate + H+ + H2O + Sulfite  (cytosol)
   Genes: WP_079545419.1

10. Fe-enterobactin transport via ABC system (periplasm) (FEENTERabcpp), EC 3.6.3.34
   ATP [cytosol] + H2O [cytosol] + Fe-enterobactin [periplasm] => ADP [cytosol] + Fe-enterobactin [cytosol] + H+ [cytosol] + Phosphate [cytosol]

11. Fe-enterobactin reduction (Fe(III)-unloading) (FEENTERR1)
   Flavin adenine dinucleotide reduced + 2 Fe-enterobactin => 2 Enterochelin + Flavin adenine dinucleotide oxidized + 2 Fe2+ + 2 H+  (cytosol)

12. Iron (Fe+2) transport out via proton antiport (periplasm) (FE2t3pp)
   Fe2+ [cytosol] + H+ [periplasm] => H+ [cytosol] + Fe2+ [periplasm]
   Genes: WP_079537186.1

13. Iron (II) transport via ABC system (periplasm) (FE2abcpp)
   ATP [cytosol] + H2O [cytosol] + Fe2+ [periplasm] => ADP [cytosol] + Fe2+ [cytosol] + H+ [cytosol] + Phosphate [cytosol]
   Genes: WP_079543619.1

14. Ferroxidase (FEROpp), EC 1.16.3.1
   4 Fe2+ + 4 H+ + O2 => 4 Fe3+ + 2 H2O  (periplasm)
   Genes: WP_079544243.1

15. Enterochelin transport (secretion periplasm) (FEENTERtex)
   Enterochelin [periplasm] + H+ [periplasm] => H+ [cytosol] + Enterochelin [extracellular space]
   Genes: WP_079536025.1 or WP_079541701.1

16. Magnesium (+2) transport in via diffusion (MG2tpp)
   Magnesium [periplasm] => Magnesium [cytosol]
   Genes: WP_079537835.1

17. Magnesium (Mg+2) ABC transporter (ubtake, periplasm) (MG2uabcpp), EC 3.6.3.2
   ATP [cytosol] + H2O [cytosol] + Magnesium [periplasm] => ADP [cytosol] + H+ [cytosol] + Magnesium [cytosol] + Phosphate [cytosol]
   Genes: WP_079539731.1

18. Manganese (Mn+2) transport out via proton antiport (periplasm) (MN2t3pp)
   Mn2+ [cytosol] + H+ [periplasm] => H+ [cytosol] + Mn2+ [periplasm]
   Genes: WP_079537186.1 or WP_079539487.1

19. Molybdate transport via ABC system (periplasm) (MOBDabcpp), EC 3.6.3.29
   ATP [cytosol] + H2O [cytosol] + Molybdate [periplasm] => ADP [cytosol] + H+ [cytosol] + Molybdate [cytosol] + Phosphate [cytosol]
   Genes: WP_079539406.1 and WP_079539408.1 and WP_079539410.1

20. Sodium transport out via proton antiport (cytoplasm to periplasm) (NAt3pp)
   Sodium [cytosol] + H+ [periplasm] => H+ [cytosol] + Sodium [periplasm]
   Genes: WP_079536277.1 or WP_079542679.1

21. Ammonia reversible transport (periplasm) (NH4tpp)
   Ammonium [periplasm] <=> Ammonium [cytosol]
   Genes: WP_079540511.1 (can also be spontaneous)

22. Nitrate transport in via nitrite antiport (periplasm) (NO3t7pp)
   Nitrite [cytosol] + Nitrate [periplasm] => Nitrate [cytosol] + Nitrite [periplasm]
   Genes: WP_079537623.1

23. O2 transport via diffusion (periplasm) (O2tpp)
   O2 [periplasm] <=> O2 [cytosol]
   Genes: none (spontaneous)

24. Phosphate reversible transport via symport (periplasm) (PIt2rpp)
   H+ [periplasm] + Phosphate [periplasm] <=> H+ [cytosol] + Phosphate [cytosol]
   Genes: WP_079536491.1 or WP_079537321.1

25. Phosphate transport via ABC system (uptake, periplasm) (PIuabcpp), EC 3.6.3.27
   ATP [cytosol] + H2O [cytosol] + Phosphate [periplasm] => ADP [cytosol] + H+ [cytosol] + 2 Phosphate [cytosol]
   Genes: WP_079541701.1 and WP_079541703.1 and WP_079541705.1 and WP_079541707.1

26. Salmochelin S4 Fe III transport via ABC system periplasm (SALCHS4FEabcpp)
   ATP [cytosol] + H2O [cytosol] + Salmochelin-S4-Fe-III [periplasm] => ADP [cytosol] + H+ [cytosol] + Phosphate [cytosol] + Salmochelin-S4-Fe-III [cytosol]

27. Salmochelin S4 Fe III reduction Fe III unloading (SALCHS4FER1)
   Flavin adenine dinucleotide reduced + 2 Salmochelin-S4-Fe-III => Flavin adenine dinucleotide oxidized + 2 Fe2+ + 2 H+ + 2 Salmochelin-S4  (cytosol)

28. Salmochelin S4 transport secretion periplasm (SALCHS4tex)
   H+ [periplasm] + Salmochelin-S4 [periplasm] => H+ [cytosol] + Salmochelin-S4 [extracellular space]

29. Sulfate transport via ABC system (periplasm) (SULabcpp), EC 3.6.3.25
   ATP [cytosol] + H2O [cytosol] + Sulfate [periplasm] => ADP [cytosol] + H+ [cytosol] + Phosphate [cytosol] + Sulfate [cytosol]
   Genes: WP_079539406.1 and WP_079539408.1 and WP_079539410.1

30. Cobalt (Co+2) transport out via proton antiport (periplasm) (COBALT2t3pp)
   Co2+ [cytosol] + H+ [periplasm] => H+ [cytosol] + Co2+ [periplasm]
   Genes: WP_079537186.1 or WP_079539487.1

31. Cobalt transport in via permease (no H+) (COBALT2tpp)
   Co2+ [periplasm] => Co2+ [cytosol]
   Genes: WP_079537835.1

32. Potassium ABC transporter (periplasm) (Kabcpp), EC 3.6.3.12
   ATP [cytosol] + H2O [cytosol] + Potassium [periplasm] => ADP [cytosol] + H+ [cytosol] + Potassium [cytosol] + Phosphate [cytosol]
   Genes: WP_079538321.1 and WP_079538322.1 and WP_079538323.1

33. Potassium transport out via proton antiport (periplasm) (Kt3pp)
   Potassium [cytosol] + H+ [periplasm] => H+ [cytosol] + Potassium [periplasm]
   Genes: WP_079542679.1

34. Potassium transport in via proton symport (periplasm) (Kt2pp)
   H+ [periplasm] + Potassium [periplasm] => H+ [cytosol] + Potassium [cytosol]
   Genes: WP_079536937.1

35. Nickle (Ni+2) transport out via proton antiport (periplasm) (NI2t3pp)
   Nickel [cytosol] + H+ [periplasm] => H+ [cytosol] + Nickel [periplasm]
   Genes: WP_079537186.1 or WP_079539487.1

36. Nickel (+2) transport in via permease (no H+) (NI2tpp)
   Nickel [periplasm] => Nickel [cytosol]
   Genes: WP_079537835.1

37. Zinc (Zn+2) transport out via proton antiport (periplasm) (ZN2t3pp)
   Zinc [cytosol] + H+ [periplasm] => H+ [cytosol] + Zinc [periplasm]
   Genes: WP_079537186.1 or WP_079539487.1

38. Zinc transport in via permease (no H+) (ZN2tpp)
   Zinc [periplasm] => Zinc [cytosol]

Genes: WP_079544628.1, WP_079541240.1, WP_079537186.1, WP_079539487.1, WP_079537835.1, WP_079544243.1, WP_079545419.1, WP_079543619.1, WP_079536025.1, WP_079541701.1, WP_079538321.1, WP_079538322.1, WP_079538323.1, WP_079536937.1, WP_079542679.1, WP_079539731.1, WP_079539406.1, WP_079539408.1, WP_079539410.1, WP_079536277.1, WP_079540511.1, WP_079537623.1, WP_079536491.1, WP_079537321.1, WP_079541703.1, WP_079541705.1, WP_079541707.1